Pathway: Riboflavin metabolism - Ammodytes marinus (lesser sand-eel)
KEGG pathway ammm00740
Organism: Ammodytes marinus (lesser sand-eel)
The steps and any description are KEGG's general ones. This genome's genes are matched to them by orthology.
Only part of this genome's gene assignments is listed here.
Class: Metabolism > Metabolism of cofactors and vitamins

Reactions
  Riboflavin => FMN. ATP + Riboflavin <=> ADP + FMN (R00549, EC 2.7.1.26). Catalysed by riboflavin kinase: rfk (307267102).
  FMN => FAD. ATP + FMN <=> Diphosphate + FAD (R00161, EC 2.7.7.2). Catalysed by FAD synthetase: flad1 (307259154).
  FMN => Riboflavin. FMN + H2O <=> Riboflavin + Orthophosphate (R00548, EC 3.1.3.2). Catalysed by tartrate-resistant acid phosphatase type 5: acp5a (307251354).
